Tyrosine metabolism in Clostridium lundense DSM 17049
Subsystem of EMBL GEMs Clostridium lundense DSM 17049, a genome-scale metabolic model of Clostridium lundense DSM 17049. It holds 4 reactions and 1 gene.
The model file names no subsystems; reactions are grouped by the subsystem or pathway that their identifiers have in BiGG, VMH, KEGG or MetaCyc, so a group may be only a fragment of its pathway.

- H2O + Nicotinamide adenine dinucleotide + 2-Hydroxy-5-carboxymethylmuconate-Semialdehyde => 2 H+ + Nicotinamide adenine dinucleotide - reduced + 5-Carboxymethyl-2-hydroxymuconate in the cytosol. 4 carboxy 2 hydroxymuconate 6 semialdehyde dehydrogenase (EC 1.2.1.60), no gene assigned.
- 5-Carboxymethyl-2-hydroxymuconate => 5-Carboxy-2-oxohept-3-enedioate in the cytosol. 5 carboxymethyl 2 hydroxymuconate delta isomerase (EC 5.3.3.10), no gene assigned.
- 2-Hydroxyhepta-2-4-dienedioate <=> 2-Oxohept-3-ene-1,7-dioate in the cytosol. 2-hydroxyhepta-2,4-diene-1,7-dioate isomerase, encoded by WP_027625771.1.
- H2O + 2-Oxohept-3-ene-1,7-dioate => 2,4-Dihydroxyhept-2-enedioate in the cytosol. 2-oxo-hept-3-ene-1,7-dioate hydratase (EC 4.2.1.-), no gene assigned.